Gut microbiome atlas model msp_1319: Tryptophan metabolism
Organism: unclassified Christensenellaceae-Catabacteriaceae (metagenomic species pangenome msp_1319)
5 reactions.
The model file names no subsystems; reactions are grouped by the subsystem or pathway that their identifiers have in BiGG, VMH, KEGG or MetaCyc, so a group may be only a fragment of its pathway.

reaction | equation | compartment | EC | gene rule | PMID
L-Tryptophan:oxygen 2-oxidoreductase(decarboxylating) | O2 + L-Tryptophan -> H2O + CO2 + Indole-3-acetamide | cytosol | 1.13.12.3 | - | -
Indole-3-acetamide amidohydrolase | H2O + Indole-3-acetamide -> NH3 + Indoleacetate | cytosol | 3.5.1.4 | - | -
N-Formylanthranilate amidohydrolase | H2O + Formylanthranilate <-> Formate + H+ + Anthranilate | cytosol | 3.5.1.9 | - | -
N-Formyl-L-kynurenine amidohydrolase | H2O + N-Formylkynurenine <-> Formate + H+ + L-Kynurenine | cytosol | 3.5.1.9 | - | -
Aryl-formylamine amidohydrolase | H2O + 5-Hydroxy-N-formylkynurenine <-> Formate + H+ + 5-Hydroxykynurenine | cytosol | 3.5.1.9 | - | -